# Homologous recombination - Nocardiopsis exhalans
KEGG pathway nex03440
Organism: Nocardiopsis exhalans (Prokaryotes > Bacteria > Actinomycetota > Nocardiopsis)
The steps and any description are KEGG's general ones. This genome's genes are matched to them by orthology.
Class: Genetic Information Processing > Replication and repair

Genes
NE857_21760: DHH family phosphoesterase [K07462; EC 3.1.-.-]
NE857_00960: single-stranded DNA-binding protein [K03111]
NE857_09405: single-stranded DNA-binding protein [K03111]
NE857_21845: hypothetical protein [K03111]
NE857_23070: single-stranded DNA-binding protein [K03111]
recF (NE857_00805): DNA replication/repair protein RecF [K03629]
recO (NE857_10745): DNA repair protein RecO [K03584]
recR (NE857_01115): recombination mediator RecR [K06187]
recA (NE857_10400): intein-containing recombinase RecA [K03553]
ruvA (NE857_11220): Holliday junction branch migration protein RuvA [K03550]
ruvB (NE857_11225): Holliday junction branch migration DNA helicase RuvB [K03551; EC 5.6.2.4]
ruvC (NE857_11215): crossover junction endodeoxyribonuclease RuvC [K01159; EC 3.1.21.10]
recG (NE857_07160): ATP-dependent DNA helicase RecG [K03655; EC 5.6.2.4]
NE857_33025: putative DNA binding domain-containing protein [K03655; EC 5.6.2.4]
NE857_28735: ATP-dependent RecD-like DNA helicase [K03581; EC 3.1.11.5]
dnaE (NE857_11660): DNA polymerase III subunit alpha [K02337; EC 2.7.7.7]
dnaN (NE857_00255): DNA polymerase III subunit beta [K02338; EC 2.7.7.7]
dnaN (NE857_00815): DNA polymerase III subunit beta [K02338; EC 2.7.7.7]
NE857_01080: DNA polymerase III subunit gamma and tau [K02343; EC 2.7.7.7]
holA (NE857_10505): DNA polymerase III subunit delta [K02340; EC 2.7.7.7]
NE857_04365: DNA polymerase III subunit delta' [K02341; EC 2.7.7.7]
NE857_04405: DNA polymerase III subunit epsilon [K02342; EC 2.7.7.7]
NE857_07815: exonuclease domain-containing protein [K02342; EC 2.7.7.7]
NE857_08465: 3'-5' exonuclease [K02342; EC 2.7.7.7]
NE857_09090: 3'-5' exonuclease [K02342; EC 2.7.7.7]
NE857_17050: exonuclease domain-containing protein [K02342; EC 2.7.7.7]
NE857_19225: 3'-5' exonuclease [K02342; EC 2.7.7.7]
NE857_21955: 3'-5' exonuclease [K02342; EC 2.7.7.7]
NE857_23595: DEDD exonuclease domain-containing protein [K02342; EC 2.7.7.7]
NE857_11295: primosomal protein N' [K04066; EC 5.6.2.4]
